Serine biosynthesis in Chondrinema litorale WSW3-B12

Genome GCF_026250525.1 (Bacteroidota); 3 of 4 orthologous groups present.

- SerA, Phosphoglycerate dehydrogenase (COG0111; EC 1.1.1.95): OQ292_RS00125 (WP_284684016.1, 306 aa), OQ292_RS04895 (WP_284684934.1, 310 aa), OQ292_RS17145 (WP_284683368.1, 630 aa)
  (2R)-3-phosphoglycerate + NAD(+) = 3-phosphooxypyruvate + NADH + H(+)
- SerB, Phosphoserine phosphatase (COG0560; EC 3.1.3.3): OQ292_RS17145 (WP_284683368.1, 630 aa), OQ292_RS40015 (WP_284689803.1, 203 aa)
  (1) O-phospho-L-serine + H2O = L-serine + phosphate. (2) O-phospho-D-serine + H2O = D-serine + phosphate
- GlyA, Glycine/serine hydroxymethyltransferase (COG0112; EC 2.1.2.1): OQ292_RS11870 (WP_284682349.1, 435 aa)
  (6R)-5,10-methylene-5,6,7,8-tetrahydrofolate + glycine + H2O = (6S)-5,6,7,8-tetrahydrofolate + L-serine
Not found in this genome: SerC (COG1932)
